Glyoxylate cycle in Martelella mediterranea DSM 17316

Class: Carbohydrate metabolism. Proteins placed by automatic annotation (unreviewed entries).

Sub-pathway: (S)-malate from isocitrate
Step 2 of 2: malate synthase (EC 2.3.3.9). Genes: glcB (Mame_00954, A0A1U9YY22)
  glyoxylate + acetyl-CoA + H2O = (S)-malate + CoA + H(+) [RHEA:18181]
